Succinyl-CoA degradation in Pseudocercospora fijiensis CIRAD86

Class: Ketone metabolism. Proteins placed by automatic annotation (unreviewed entries).

Sub-pathway: acetoacetyl-CoA from succinyl-CoA
Step 1 of 1: 3-oxoacid CoA-transferase (EC 2.8.3.5). Genes: MYCFIDRAFT_152646 (M3B4Z7)
  a 3-oxo acid + succinyl-CoA = a 3-oxoacyl-CoA + succinate [RHEA:24564]
